# Vesicle trafficking > post-Golgi trafficking > clathrin coated vesicle (CCV) machinery > clathrin triskelion structure > heavy chain

Organism: Eragrostis curvula
Source: MapMan bin assignment (PLAZA 5.0)

Genes assigned to this bin (2):
- EJB05_30062
- EJB05_30150

Identifier: 22.3.1.1.1
Parent bin: Vesicle trafficking > post-Golgi trafficking > clathrin coated vesicle (CCV) machinery > clathrin triskelion structure
